Pathway: Polyketide sugar unit biosynthesis - Metapseudomonas furukawaii
KEGG pathway pfuw00523
Organism: Metapseudomonas furukawaii (Prokaryotes > Bacteria > other Gammaproteobacteria > Metapseudomonas)
Genes are placed on KEGG's reference pathway by orthology. The organism may not use every step.
Class: Metabolism > Metabolism of terpenoids and polyketides

## dTDP-L-Rha biosynthesis, Glc-1P => dTDP-L-Rha (module M00793, complete in this genome)
Step 1: D-Glucose 1-phosphate => dTDP-glucose. dTTP + D-Glucose 1-phosphate <=> Diphosphate + dTDP-glucose (R02328, EC 2.7.7.24). Catalysed by glucose-1-phosphate thymidylyltransferase: KF707C_17300, KF707C_53990.
Step 2: dTDP-glucose => dTDP-4-oxo-6-deoxy-D-glucose. dTDP-glucose <=> dTDP-4-oxo-6-deoxy-D-glucose + H2O (R06513, EC 4.2.1.46). Catalysed by dTDP-glucose 4,6-dehydratase: KF707C_17290, KF707C_53980.
Step 3: dTDP-4-oxo-6-deoxy-D-glucose <=> dTDP-4-dehydro-beta-L-rhamnose (R06514, EC 5.1.3.13). Catalysed by dTDP-4-dehydrorhamnose 3,5-epimerase: KF707C_54000.
Step 4: dTDP-4-dehydro-beta-L-rhamnose => dTDP-L-rhamnose. dTDP-L-rhamnose + NADP+ <=> dTDP-4-dehydro-beta-L-rhamnose + NADPH + H+ (R02777, EC 1.1.1.133). Catalysed by dTDP-4-dehydrorhamnose reductase: KF707C_54010, KF707C_6290.

## Modules complete in this genome
dTDP-L-Rha biosynthesis, Glc-1P => dTDP-L-Rha (M00793)
